One subsystem of Chlorella Ohadii GEM (fayazsoleymani/c_ohadii_GEM), a genome-scale metabolic model of Chlorella ohadii: 7 reactions and 15 genes.
The model file names no subsystems; reactions are grouped by the subsystem or pathway that their identifiers have in BiGG, VMH, KEGG or MetaCyc, so a group may be only a fragment of its pathway.

reaction | equation | compartment | EC | gene rule | PMID
citrate synthase | oxaloacetate [mitochondrion] + H2O [mitochondrion] + acetyl-CoA [mitochondrion] → pmet_CITSYN-RXN [0] | several | 2.3.3.3, 2.3.3.16, 2.3.3.1 | KAI7838690.1 or KAI7839387.1 or KAI7837259.1 or KAI7838692.1 or KAI7838041.1 or KAI7838691.1 | -
phosphoenolpyruvate carboxylase | phosphoenolpyruvate [cytoplasm] + hydrogencarbonate [cytoplasm] → pmet_PEPCARBOX-RXN [0] | several | 4.1.1.31 | KAI7840423.1 or KAI7840424.1 or KAI7846334.1 | -
phosphoglycerate enolase;phosphopyruvate hydratase | phosphoenolpyruvate + H2O → 2-phospho-D-glycerate | cytoplasm | 4.2.1.11 | KAI7836164.1 | -
2,3-bisphosphoglycerate-independent phosphoglycerate mutase;2,3-bisphosphoglycerate-dependent phosphoglycerate mutase;cofactor-independent phosphoglycerate mutase | 2-phospho-D-glycerate [cytoplasm] → pmet_3PGAREARR-RXN [0] | several | 5.4.2.12 | KAI7842857.1 or KAI7837955.1 or KAI7845742.1 | -
NADP+-dependent isocitrate dehydrogenase;NADP-dependent isocitrate dehydrogenase | NADP+ [cytoplasm] + THREO-DS-ISO-CITRATE [cytoplasm] + 8.87381e-06 prot_KAI7841107.1 [0] → 2-oxoglutarate [cytoplasm] + CO2 [cytoplasm] + NADPH [cytoplasm] | several | 1.1.1.42 | KAI7835418.1 | - Closed in the default model.
citrate dehydratase;aconitase;aconitate hydratase;citrate hydro-lyase;citrate hydro-lyase (cis-aconitate-forming);Cytoplasmic aconitate hydratase | citrate [mitochondrion] + 7.13179e-05 prot_KAI7840714.1 [0] → H2O [mitochondrion] + cis-Aconitate [mitochondrion] | several | - | KAI7840319.1 | - Closed in the default model.
D-threo-isocitrate hydro-lyase (cis-aconitate-forming);aconitate hydratase;aconitase | H2O [mitochondrion] + cis-Aconitate [mitochondrion] + 6.92261e-05 prot_KAI7840564.1 [0] → D-threo-isocitrate [mitochondrion] | several | - | KAI7840319.1 | - Closed in the default model.

Genes: KAI7838690.1, KAI7839387.1, KAI7837259.1, KAI7838692.1, KAI7838041.1, KAI7838691.1, KAI7840423.1, KAI7840424.1, KAI7846334.1, KAI7842857.1, KAI7837955.1, KAI7845742.1, KAI7836164.1, KAI7835418.1, KAI7840319.1

Subsystem: ethylene biosynthesis V (engineered)